One subsystem of EMBL GEMs Sphingomonas melonis TY, a genome-scale metabolic model of Sphingomonas melonis TY: 20 reactions and 21 genes.
The model file names no subsystems; reactions are grouped by the subsystem or pathway that their identifiers have in BiGG, VMH, KEGG or MetaCyc, so a group may be only a fragment of its pathway.

reaction | equation | compartment | EC | gene rule | PMID
3-deoxy-D-arabino-heptulosonate 7-phosphate synthetase | D-Erythrose 4-phosphate + H2O + Phosphoenolpyruvate -> 2-Dehydro-3-deoxy-D-arabino-heptonate 7-phosphate + Phosphate | cytosol | 2.5.1.54 | WP_020486476.1 | -
3-dehydroquinate synthase | 2-Dehydro-3-deoxy-D-arabino-heptonate 7-phosphate -> 3-Dehydroquinate + Phosphate | cytosol | 4.2.3.4 | WP_017978658.1 or WP_083273237.1 | -
3-dehydroquinate dehydratase, irreversible | 3-Dehydroquinate -> 3-Dehydroshikimate + H2O | cytosol | 4.2.1.10 | WP_017977645.1 | -
Shikimate dehydrogenase | 3-Dehydroshikimate + H+ + NADPH <-> NADP+ + Shikimate | cytosol | 1.1.1.282 | WP_017979458.1 | -
Shikimate kinase | ATP + Shikimate -> ADP + H+ + Shikimate 5-phosphate | cytosol | 2.7.1.71 | WP_083273237.1 | -
3-phosphoshikimate 1-carboxyvinyltransferase | Phosphoenolpyruvate + Shikimate 5-phosphate <-> 5-O-(1-Carboxyvinyl)-3-phosphoshikimate + Phosphate | cytosol | 2.5.1.19 | WP_018251081.1 | -
Chorismate synthase | 5-O-(1-Carboxyvinyl)-3-phosphoshikimate -> Chorismate + Phosphate | cytosol | 4.2.3.5 | WP_017979909.1 | -
Anthranilate synthase | Chorismate + L-Glutamine -> Anthranilate + L-Glutamate + H+ + Pyruvate | cytosol | 4.1.3.27 | WP_017979147.1 and WP_017979149.1 | -
Anthranilate phosphoribosyltransferase | Anthranilate + 5-Phospho-alpha-D-ribose 1-diphosphate -> Diphosphate + N-(5-Phospho-D-ribosyl)anthranilate | cytosol | 2.4.2.18 | WP_017979150.1 | -
Phosphoribosylanthranilate isomerase (irreversible) | N-(5-Phospho-D-ribosyl)anthranilate -> 1-(2-Carboxyphenylamino)-1-deoxy-D-ribulose 5-phosphate | cytosol | 5.3.1.24 | WP_017978641.1 or WP_081609118.1 | -
Indole-3-glycerol-phosphate synthase | 1-(2-Carboxyphenylamino)-1-deoxy-D-ribulose 5-phosphate + H+ -> C'-(3-Indolyl)-glycerol 3-phosphate + CO2 + H2O | cytosol | 4.1.1.48 | WP_017979151.1 | -
Tryptophan synthase (indoleglycerol phosphate) | C'-(3-Indolyl)-glycerol 3-phosphate + L-Serine -> Glyceraldehyde 3-phosphate + H2O + L-Tryptophan | cytosol | 4.2.1.20 | WP_017978638.1 and WP_017978640.1 | -
Tryptophan synthase (indoleglycerol phosphate) | C'-(3-Indolyl)-glycerol 3-phosphate -> Glyceraldehyde 3-phosphate + Indole | cytosol | 4.2.1.20 | WP_017978638.1 | -
Tryptophan synthase (indole) | Indole + L-Serine -> H2O + L-Tryptophan | cytosol | 4.2.1.20 | WP_017978640.1 | -
Phenylalanine transaminase | 2-Oxoglutarate + L-Phenylalanine <-> L-Glutamate + Phenylpyruvate | cytosol | 2.6.1.9 | WP_017977275.1 or WP_018250582.1 | -
Tyrosine transaminase | 2-Oxoglutarate + L-Tyrosine <-> 3-(4-Hydroxyphenyl)pyruvate + L-Glutamate | cytosol | 2.6.1.1, 2.6.1.5, 2.6.1.57 | WP_017977275.1 or WP_018250582.1 | -
Indolepyruvate ferredoxin oxidoreductase (phenylpyvurate) | CoA + Phenylpyruvate + Ferredoxin (oxidized form 4:2) <-> CO2 + H+ + Phenylacetyl-CoA + Ferredoxin (reduced form 4:2) | cytosol | - | - | -
Chorismate mutase | Chorismate -> Prephenate | cytosol | 5.4.99.5 | WP_018250547.1 or WP_043060426.1 | -
Prephenate dehydrogenase | NAD+ + Prephenate -> 3-(4-Hydroxyphenyl)pyruvate + CO2 + NADH | cytosol | 1.3.1.12 | WP_017980481.1 or WP_018250547.1 or WP_018251081.1 or WP_043060426.1 | -
Prephenate dehydratase | H+ + Prephenate -> CO2 + H2O + Phenylpyruvate | cytosol | 4.2.1.91 | WP_070240657.1 | -

Subsystem: Tyrosine, Tryptophan, and Phenylalanine Metabolism